A KEGG organism pathway
Organism: Acidianus brierleyi (Prokaryotes > Archaea > Thermoproteota > Acidianus)
Genes are placed on KEGG's reference pathway by orthology. The organism may not use every step.

Reaction sequence 1 (genes listed for only part of it):
1. Glycine => L-Serine. 5,10-Methylenetetrahydrofolate + Glycine + H2O <=> Tetrahydrofolate + L-Serine (R00945, EC 2.1.2.1). Catalysed by glycine hydroxymethyltransferase: DFR85_10230.
2. L-Serine => Hydroxypyruvate. Reaction R00588. No gene is listed for this step.
3. Hydroxypyruvate => D-Glycerate. Reaction R01388. No gene is listed for this step.
4. D-Glycerate => 2-Phospho-D-glycerate. D-Glycerate + ATP <=> 2-Phospho-D-glycerate + ADP (R08572, EC 2.7.1.165). Catalysed by glycerate 2-kinase: DFR85_09105.
5. 2-Phospho-D-glycerate <=> Phosphoenolpyruvate. 2-Phospho-D-glycerate <=> Phosphoenolpyruvate + H2O (R00658, EC 4.2.1.11). Catalysed by enolase 1/2/3: DFR85_10465.
6. Phosphoenolpyruvate => Oxaloacetate. Orthophosphate + Oxaloacetate <=> H2O + Phosphoenolpyruvate + CO2 (R00345, EC 4.1.1.31). Catalysed by phosphoenolpyruvate carboxylase: DFR85_01220.
7. Oxaloacetate => (S)-Malate. (S)-Malate + NAD+ <=> Oxaloacetate + NADH + H+ (R00342, EC 1.1.1.37). Catalysed by malate dehydrogenase: DFR85_15840.
8. (S)-Malate => L-Malyl-CoA. Reaction R01256. No gene is listed for this step.
9. L-Malyl-CoA => Glyoxylate. Reaction R00473. No gene is listed for this step.
10. Glyoxylate => Glycine. Reaction R00588. No gene is listed for this step.

Further reactions:
- Coenzyme M 7-mercaptoheptanoylthreonine-phosphate heterodisulfide => Coenzyme B + Coenzyme M. Coenzyme B + Coenzyme M + 2 Oxidized ferredoxin <=> Coenzyme M 7-mercaptoheptanoylthreonine-phosphate heterodisulfide + 2 Reduced ferredoxin + 2 H+ (R11931, EC 1.8.7.3). Catalysed by heterodisulfide reductase subunit A2: DFR85_11435; heterodisulfide reductase subunit B2: DFR85_11430, DFR85_11450; heterodisulfide reductase subunit C2: DFR85_11425, DFR85_11445.
- Coenzyme M 7-mercaptoheptanoylthreonine-phosphate heterodisulfide => Coenzyme B + Coenzyme M. Coenzyme B + Coenzyme M + 2 Coenzyme F420 + 2 Reduced ferredoxin + 2 H+ <=> Coenzyme M 7-mercaptoheptanoylthreonine-phosphate heterodisulfide + 2 Reduced coenzyme F420 + 2 Oxidized ferredoxin (R11928, EC 1.8.98.4). Catalysed by heterodisulfide reductase subunit A2: DFR85_11435; heterodisulfide reductase subunit B2: DFR85_11430, DFR85_11450; heterodisulfide reductase subunit C2: DFR85_11425, DFR85_11445.
- Coenzyme M 7-mercaptoheptanoylthreonine-phosphate heterodisulfide => Coenzyme B + Coenzyme M. Coenzyme B + Coenzyme M + 2 Reduced ferredoxin + 2 H+ <=> Coenzyme M 7-mercaptoheptanoylthreonine-phosphate heterodisulfide + 2 Oxidized ferredoxin + 2 Hydrogen (R11943, EC 1.8.98.5). Catalysed by heterodisulfide reductase subunit A2: DFR85_11435; heterodisulfide reductase subunit B2: DFR85_11430, DFR85_11450; heterodisulfide reductase subunit C2: DFR85_11425, DFR85_11445.
- Coenzyme M 7-mercaptoheptanoylthreonine-phosphate heterodisulfide => Coenzyme B + Coenzyme M. Coenzyme B + Coenzyme M + 2 Reduced ferredoxin + 2 CO2 + 2 H+ <=> Coenzyme M 7-mercaptoheptanoylthreonine-phosphate heterodisulfide + 2 Oxidized ferredoxin + 2 Formate (R11944, EC 1.8.98.6). Catalysed by heterodisulfide reductase subunit A2: DFR85_11435; heterodisulfide reductase subunit B2: DFR85_11430, DFR85_11450; heterodisulfide reductase subunit C2: DFR85_11425, DFR85_11445.
- Acetate <=> Acetyl-CoA. ATP + Acetate + CoA <=> AMP + Diphosphate + Acetyl-CoA (R00235, EC 6.2.1.1). Catalysed by acetyl-CoA synthetase: DFR85_15465, DFR85_15645, DFR85_12015, DFR85_13850, DFR85_14670, acs (DFR85_14940), DFR85_14975, acs (DFR85_06225).
- (2R)-3-Sulfolactate => 3-Sulfopyruvate. (2R)-3-Sulfolactate + NAD+ <=> 3-Sulfopyruvate + NADH + H+ (R07136, EC 1.1.1.337, 1.1.1.37). Catalysed by malate dehydrogenase: DFR85_15840; L-2-hydroxycarboxylate dehydrogenase (NAD+): DFR85_02480, DFR85_02750.
- Glycerone phosphate <=> D-Fructose 1,6-bisphosphate. D-Fructose 1,6-bisphosphate <=> Glycerone phosphate + D-Glyceraldehyde 3-phosphate (R01068, EC 4.1.2.13). Catalysed by fructose 1,6-bisphosphate aldolase/phosphatase: DFR85_07450; fructose-bisphosphate aldolase, class I: DFR85_06465.
- D-Fructose 1,6-bisphosphate => D-Fructose 6-phosphate. D-Fructose 1,6-bisphosphate + H2O <=> D-Fructose 6-phosphate + Orthophosphate (R00762, EC 3.1.3.11). Catalysed by fructose 1,6-bisphosphate aldolase/phosphatase: DFR85_07450.
- D-Ribulose 5-phosphate + Formaldehyde <=> D-arabino-Hex-3-ulose 6-phosphate (R05338, EC 4.1.2.43). Catalysed by 3-hexulose-6-phosphate synthase: DFR85_06830.
- D-arabino-Hex-3-ulose 6-phosphate <=> D-Fructose 6-phosphate (R05339, EC 5.3.1.27). Catalysed by 6-phospho-3-hexuloisomerase: hxlB (DFR85_06600).
- 3-Phospho-D-glycerate => 3-Phosphonooxypyruvate. 3-Phospho-D-glycerate + NAD+ <=> 3-Phosphonooxypyruvate + NADH + H+ (R01513, EC 1.1.1.95). Catalysed by D-3-phosphoglycerate dehydrogenase / 2-oxoglutarate reductase: DFR85_10505.
- L-Serine => 5,10-Methylenetetrahydromethanopterin. L-Serine + 5,6,7,8-Tetrahydromethanopterin <=> 5,10-Methylenetetrahydromethanopterin + Glycine + H2O (R09099, EC 2.1.2.1). Catalysed by glycine hydroxymethyltransferase: DFR85_10230.
- 2-Phospho-D-glycerate <=> 3-Phospho-D-glycerate (R01518, EC 5.4.2.11, 5.4.2.12). Catalysed by 2,3-bisphosphoglycerate-dependent phosphoglycerate mutase: DFR85_01320; 2,3-bisphosphoglycerate-independent phosphoglycerate mutase: DFR85_07960.
- Formate => CO2. Formate + NAD+ <=> H+ + CO2 + NADH (R00519, EC 1.17.1.9). Catalysed by formate dehydrogenase major subunit: DFR85_12955, DFR85_12970, DFR85_13965.
- Acetyl-CoA => Pyruvate. 2 Reduced ferredoxin + Acetyl-CoA + CO2 + 2 H+ <=> 2 Oxidized ferredoxin + Pyruvate + CoA (R01196, EC 1.2.7.1). Catalysed by pyruvate ferredoxin oxidoreductase alpha subunit: DFR85_13880, DFR85_02440; pyruvate ferredoxin oxidoreductase beta subunit: DFR85_02435, DFR85_13885; pyruvate ferredoxin oxidoreductase delta subunit: DFR85_13875, DFR85_02445; pyruvate ferredoxin oxidoreductase gamma subunit: DFR85_02450, DFR85_13870.
- Pyruvate => Phosphoenolpyruvate. ATP + Pyruvate + H2O <=> AMP + Phosphoenolpyruvate + Orthophosphate (R00199, EC 2.7.9.2). Catalysed by pyruvate, water dikinase: DFR85_12260, ppsA (DFR85_10605).

Compounds on the reference map, across all species:
CO2; Pyruvate; Acetyl-CoA; Acetate; Oxaloacetate; Glycine; Glyoxylate; Formate; L-Serine; Formaldehyde; Phosphoenolpyruvate; L-Tyrosine; D-Fructose 6-phosphate; Tetrahydrofolate; Glycerone phosphate; D-Glyceraldehyde 3-phosphate; Methanol; 5,10-Methylenetetrahydrofolate; (S)-Malate; Hydroxypyruvate; Glycerone; 3-Phospho-D-glycerate; D-Ribulose 5-phosphate; Methylamine; Acetyl phosphate; D-Xylulose 5-phosphate; CO; D-Glycerate; 2-Oxoadipate; D-Fructose 1,6-bisphosphate; Tyramine; Dimethylamine; Trimethylamine; Sulfoacetaldehyde; 2-Phospho-D-glycerate; Methanofuran; Coenzyme F420; Formylmethanofuran; O-Phospho-L-serine; S-Formylglutathione; N-Methyl-L-glutamate; Reduced coenzyme F420; Trimethylamine N-oxide; 5,6,7,8-Tetrahydromethanopterin; 5-Formyl-5,6,7,8-tetrahydromethanopterin; Methane; 3-Phosphonooxypyruvate; Coenzyme M; 2-(Methylthio)ethanesulfonate; 5,10-Methenyltetrahydromethanopterin; L-Malyl-CoA; 5,10-Methylenetetrahydromethanopterin; 5-Methyl-5,6,7,8-tetrahydromethanopterin; Coenzyme B; 5-Amino-6-(1-D-ribitylamino)uracil; Coenzyme M 7-mercaptoheptanoylthreonine-phosphate heterodisulfide; 3-Sulfopyruvate; D-arabino-Hex-3-ulose 6-phosphate; (2R)-O-Phospho-3-sulfolactate; (2R)-3-Sulfolactate; S-(Hydroxymethyl)glutathione; (R)-(Homo)2-citrate; 2-Oxopimelate; 2-Oxosuberate; 7-Oxoheptanoic acid; 7-Mercaptoheptanoic acid; 7-Mercaptoheptanoylthreonine; (-)-threo-Iso(homo)2-citrate; (R)-(Homo)3-citrate; (-)-threo-Iso(homo)3-citrate; 5-Methyl-H4SPT; Tetrahydrosarcinapterin; Coenzyme F420-3; Coenzyme F420-1; Coenzyme F420-0; 7,8-Didemethyl-8-hydroxy-5-deazariboflavin; (2S)-Lactyl-2-diphospho-5'-guanosine; (2S)-2-Phospholactate; cis-(Homo)2-aconitate; cis-(Homo)3-aconitate; gamma-Glutamyltyramine; (5-Formylfuran-3-yl)methyl phosphate; [5-(Aminomethyl)furan-3-yl]methyl phosphate; [5-(Aminomethyl)furan-3-yl]methyl diphosphate; (4-{4-[2-(gamma-L-Glutamylamino)ethyl]phenoxymethyl}furan-2-yl)methanamine; 5-Amino-5-(4-hydroxybenzyl)-6-(D-ribitylimino)-5,6-dihydrouracil; Dehydro coenzyme F420-0; Enolpyruvoyl-2-diphospho-5'-guanosine

Name of this pathway: Methane metabolism - Acidianus brierleyi
KEGG pathway abri00680
Class: Metabolism > Energy metabolism

Methane is metabolized principally by methanotrophs and methanogens in the global carbon cycle. Methanotrophs consume methane as the only source of carbon, while methanogens produce methane as a metabolic byproduct. Methylotrophs, which are microorganisms that can obtain energy for growth by oxidizing one-carbon compounds, such as methanol and methane, are situated between methanotrophs and methanogens. Methanogens can obtain energy for growth by converting a limited number of substrates to methane under anaerobic conditions. Three types of methanogenic pathways are known: CO2 to methane, methanol to methane, and acetate to methane. Methanogens use 2-mercaptoethanesulfonate (CoM; coenzyme M) as the terminal methyl carrier in methanogenesis and have four enzymes for CoM biosynthesis. Coenzyme B-Coenzyme M heterodisulfide reductase (Hdr), requiring for the final reaction steps of methanogenic pathway, is divided into two types: cytoplasmic HdrABC in most methanogens and membrane-bound HdrED in Methanosarcina species. In methanotrophs and methyltrophs methane is oxidized to form formaldehyde, which is at the diverging point for further oxidation to CO2 for energy source and assimilation for biosynthesis. There are three pathways that convert formaldehyde to C2 or C3 compounds: serine pathway, ribulose monophosphate pathway, and xylulose monophosphate pathway. The first two pathways are found in prokaryotes and the third is found in yeast. As a special case of methylotrophs, various amines can be used as carbon sources in trimethylamine metabolism.

Related pathways:
- Glycolysis / Gluconeogenesis; Pentose phosphate pathway; Glycine, serine and threonine metabolism; Lysine biosynthesis; Glyoxylate and dicarboxylate metabolism; Other carbon fixation pathways; Riboflavin metabolism; Folate biosynthesis; Nitrogen metabolism; Sulfur metabolism
